EMBL GEMs Bifidobacterium psychraerophilum LMG 21775: Inorganic Ion Transport and Metabolism
Organism: Bifidobacterium psychraerophilum LMG 21775
33 reactions and 12 genes.
The model file names no subsystems; reactions are grouped by the subsystem or pathway that their identifiers have in BiGG, VMH, KEGG or MetaCyc, so a group may be only a fragment of its pathway.

reaction | equation | compartment | EC | gene rule | PMID
Calcium / sodium antiporter (1:1) | Calcium [cytosol] + Sodium [periplasm] <-> Sodium [cytosol] + Calcium [periplasm] | several | - | WP_081884065.1 | -
Chloride transport out via proton antiport (2:1) (periplasm) | H+ [cytosol] + 2 Chloride [periplasm] -> 2 Chloride [cytosol] + H+ [periplasm] | several | - | WP_081884063.1 or WP_081884198.1 | -
FMNH2-dependent monooxygenase (methanesulfonate) | Reduced FMN + Methanesulfonate + O2 -> Formaldehyde + FMN + H+ + H2O + Sulfite | cytosol | 1.14.14.5 | - | -
Iron (II) transport via ABC system (periplasm) | ATP [cytosol] + H2O [cytosol] + Fe2+ [periplasm] -> ADP [cytosol] + Fe2+ [cytosol] + H+ [cytosol] + Phosphate [cytosol] | several | - | WP_051921691.1 or WP_081884345.1 | -
Fe-enterobactin transport via ABC system (periplasm) | ATP [cytosol] + H2O [cytosol] + Fe-enterobactin [periplasm] -> ADP [cytosol] + Fe-enterobactin [cytosol] + H+ [cytosol] + Phosphate [cytosol] | several | 3.6.3.34 | - | -
Fe-enterobactin reduction (Fe(III)-unloading) | 2 Fe-enterobactin + Reduced FMN -> 2 Enterochelin + 2 Fe2+ + FMN + 2 H+ | cytosol | - | - | -
Enterochelin transport (secretion periplasm) | Enterochelin [periplasm] + H+ [periplasm] -> H+ [cytosol] + Enterochelin [extracellular space] | several | - | - | -
Ferroxidase | 4 Fe2+ + 4 H+ + O2 -> 4 Fe3+ + 2 H2O | periplasm | 1.16.3.1 | - | -
Mercury (Hg+2) ABC transporter (periplasm) | ATP [cytosol] + H2O [cytosol] + Hg2+ [cytosol] -> ADP [cytosol] + H+ [cytosol] + Phosphate [cytosol] + Hg2+ [periplasm] | several | - | WP_033498306.1 | -
Potassium transport in via proton symport (periplasm) | H+ [periplasm] + Potassium [periplasm] -> H+ [cytosol] + Potassium [cytosol] | several | - | WP_081884041.1 | -
Magnesium (Mg+2) ABC transporter (ubtake, periplasm) | ATP [cytosol] + H2O [cytosol] + Magnesium [periplasm] -> ADP [cytosol] + H+ [cytosol] + Magnesium [cytosol] + Phosphate [cytosol] | several | 3.6.3.2 | WP_081884151.1 | -
Manganese (Mn+2) transport out via proton antiport (periplasm) | Mn2+ [cytosol] + H+ [periplasm] -> H+ [cytosol] + Mn2+ [periplasm] | several | - | WP_081884433.1 | -
Sodium proton antiporter (H:NA is 2) (periplasm) | Sodium [cytosol] + 2 H+ [periplasm] -> 2 H+ [cytosol] + Sodium [periplasm] | several | - | WP_081884109.1 | -
Ammonia reversible transport (periplasm) | Ammonium [periplasm] <-> Ammonium [cytosol] | several | - | none (spontaneous) | -
O2 transport via diffusion (periplasm) | O2 [periplasm] <-> O2 [cytosol] | several | - | none (spontaneous) | -
Phosphate transport via ABC system (uptake, periplasm) | ATP [cytosol] + H2O [cytosol] + Phosphate [periplasm] -> ADP [cytosol] + H+ [cytosol] + 2 Phosphate [cytosol] | several | 3.6.3.27 | - | -
Salmochelin S4 Fe III transport via ABC system periplasm | ATP [cytosol] + H2O [cytosol] + Salmochelin-S4-Fe-III [periplasm] -> ADP [cytosol] + H+ [cytosol] + Phosphate [cytosol] + Salmochelin-S4-Fe-III [cytosol] | several | - | - | -
Salmochelin S4 Fe III reduction Fe III unloading | Reduced FMN + 2 Salmochelin-S4-Fe-III -> 2 Fe2+ + FMN + 2 H+ + 2 Salmochelin-S4 | cytosol | - | - | -
Salmochelin S4 transport secretion periplasm | H+ [periplasm] + Salmochelin-S4 [periplasm] -> H+ [cytosol] + Salmochelin-S4 [extracellular space] | several | - | - | -
Cadmium (Cd+2) ABC transporter (periplasm) | ATP [cytosol] + Cadmium [cytosol] + H2O [cytosol] -> ADP [cytosol] + H+ [cytosol] + Phosphate [cytosol] + Cadmium [periplasm] | several | 3.6.3.46 | WP_033498306.1 | -
Cadmium (+2) transport in via permease (no H+) | Cadmium [periplasm] -> Cadmium [cytosol] | several | - | - | -
Cadmium (Cd+2) transport out via proton antiport (periplasm) | Cadmium [cytosol] + H+ [periplasm] -> H+ [cytosol] + Cadmium [periplasm] | several | - | WP_081884433.1 | -
Cobalt (Co+2) ABC transporter (periplasm) | ATP [cytosol] + Co2+ [cytosol] + H2O [cytosol] -> ADP [cytosol] + H+ [cytosol] + Phosphate [cytosol] + Co2+ [periplasm] | several | - | WP_033498306.1 or WP_051921423.1 | -
Cobalt transport in via permease (no H+) | Co2+ [periplasm] -> Co2+ [cytosol] | several | - | - | -
Cobalt (Co+2) transport out via proton antiport (periplasm) | Co2+ [cytosol] + H+ [periplasm] -> H+ [cytosol] + Co2+ [periplasm] | several | - | WP_081884433.1 | -
Copper (Cu+2) ABC transporter (periplasm) | ATP [cytosol] + Cu2+ [cytosol] + H2O [cytosol] -> ADP [cytosol] + H+ [cytosol] + Phosphate [cytosol] + Cu2+ [periplasm] | several | 3.6.3.4 | WP_033497162.1 or WP_033498306.1 | -
Copper transport in via permease (no H+) | Cu2+ [periplasm] -> Cu2+ [cytosol] | several | - | - | -
Nickle (Ni+2) ABC transporter (periplasm) | ATP [cytosol] + H2O [cytosol] + Nickel [cytosol] -> ADP [cytosol] + H+ [cytosol] + Phosphate [cytosol] + Nickel [periplasm] | several | 3.6.3.24 | WP_033498306.1 | -
Nickel (+2) transport in via permease (no H+) | Nickel [periplasm] -> Nickel [cytosol] | several | - | - | -
Nickle (Ni+2) transport out via proton antiport (periplasm) | Nickel [cytosol] + H+ [periplasm] -> H+ [cytosol] + Nickel [periplasm] | several | - | WP_081884433.1 | -
Zinc (Zn+2) ABC transporter, efflux (periplasm) | ATP [cytosol] + H2O [cytosol] + Zinc [cytosol] -> ADP [cytosol] + H+ [cytosol] + Phosphate [cytosol] + Zinc [periplasm] | several | 3.6.3.5 | WP_033498306.1 | -
Zinc transport in via permease (no H+) | Zinc [periplasm] -> Zinc [cytosol] | several | - | - | -
Zinc (Zn+2) transport out via proton antiport (periplasm) | Zinc [cytosol] + H+ [periplasm] -> H+ [cytosol] + Zinc [periplasm] | several | - | WP_081884433.1 | -

Genes: WP_081884065.1, WP_033498306.1, WP_081884433.1, WP_081884063.1, WP_081884198.1, WP_051921423.1, WP_033497162.1, WP_051921691.1, WP_081884345.1, WP_081884041.1, WP_081884151.1, WP_081884109.1